AGORA2 Porphyromonas gingivicanis JCM 15907: Exchange/demand reaction
Organism: Porphyromonas gingivicanis JCM 15907
116 reactions and 77 genes.
Reactions are grouped by the subsystem they have in other AGORA2 strains.

- ATP + H2O => ADP + H+ + phosphate in the cytoplasm. Demand for ATP, Cytosolic, no gene assigned.
- => DNA replication in the cytoplasm. DNA replication, encoded by unknown genes and JCM15907_RS02785 and JCM15907_RS10875 and JCM15907_RS05120 and unknown gene and JCM15907_RS04030 and (JCM15907_RS05275 or JCM15907_RS06885 or JCM15907_RS08335 or JCM15907_RS02385) and JCM15907_RS00790 and unknown gene and JCM15907_RS04035 and unknown genes and JCM15907_RS04390 and unknown gene and JCM15907_RS01145 and JCM15907_RS03440 and unknown genes.
- => Protein biosynthesis in the cytoplasm. Protein biosynthesis, encoded by JCM15907_RS06575 and unknown gene and JCM15907_RS01025 and unknown gene and JCM15907_RS06670 and JCM15907_RS07015 and JCM15907_RS06665 and JCM15907_RS08145 and JCM15907_RS06600 and JCM15907_RS06660 and JCM15907_RS06630 and unknown genes and JCM15907_RS01160 and unknown gene and JCM15907_RS09240 and JCM15907_RS06640 and JCM15907_RS06585 and JCM15907_RS06560 and JCM15907_RS12640 and JCM15907_RS08960 and JCM15907_RS01350 and JCM15907_RS09330 and JCM15907_RS06620 and JCM15907_RS04895 and unknown gene and JCM15907_RS06645 and unknown gene and JCM15907_RS06495 and JCM15907_RS09335 and JCM15907_RS09340 and JCM15907_RS08965 and JCM15907_RS06705 and JCM15907_RS06625 and unknown gene and JCM15907_RS02505 and unknown gene and JCM15907_RS01155 and JCM15907_RS08955 and JCM15907_RS06610 and unknown gene and JCM15907_RS01910 and unknown genes and JCM15907_RS06245 and JCM15907_RS08155 and unknown gene and JCM15907_RS04940 and JCM15907_RS08095 and JCM15907_RS06945 and JCM15907_RS06655 and JCM15907_RS06635 and JCM15907_RS06580 and unknown gene and JCM15907_RS10890 and JCM15907_RS05905 and JCM15907_RS06555 and JCM15907_RS07010 and unknown gene and JCM15907_RS08160 and JCM15907_RS06605 and JCM15907_RS11205 and unknown gene and JCM15907_RS08100 and unknown genes and JCM15907_RS06650 and JCM15907_RS02575 and JCM15907_RS08090 and JCM15907_RS09290 and unknown genes and JCM15907_RS00755 and JCM15907_RS01150 and JCM15907_RS06570 and JCM15907_RS06700 and JCM15907_RS06690.
- => RNA transcription in the cytoplasm. RNA transcription, encoded by unknown gene and JCM15907_RS09350 and JCM15907_RS01275 and JCM15907_RS06710 and unknown genes and (JCM15907_RS03195 or JCM15907_RS03200) and unknown gene and JCM15907_RS03535 and unknown gene and JCM15907_RS11085 and unknown gene.
Boundary reactions, cytoplasm, leaves the system: 4-Hydroxy-benzyl alcohol; 5-deoxyribose; L-homocysteine.
Boundary reactions, cytoplasm, both ways: 4,5-dihydroxy-2,3-pentanedione; Produced biomass.
Boundary reactions, extracellular, both ways: meso-2,6-Diaminoheptanedioate; 4-Aminobutanoate; 4-Aminobenzoate; Acetate; N-acetyl-D-glucosamine; Adenine; Adenosine; Adenosylcobalamin; 2-Oxoglutarate; D-alanine; L-alanine; D-Arabinose; L-arginine; L-asparagine; L-aspartate; Biotin; Butyrate; calcium(2+); Cadmium; cholesterol; Citrate; Chloride; Carbon dioxide; Co2+; Cu2+; L-cysteine; Cytidine; 2-deoxyadenosine; Deoxycytidine; laurate; Deoxyguanosine; Deoxyinosine; Deoxyuridine; Fe2+; Fe3+; Folate; Formate; Fumarate; D-glucose; L-glutamine; L-glutamate; Glycine; Glycerol; Glycerol 3-phosphate; Guanosine; Oxidized glutathione; Guanine; proton; Water; Hydrogen sulfide; Hg2+; L-histidine; Hypoxanthine; L-isoleucine; Indole; Inosine; Isobutyrate, 2-Methylpropanoate; Isocaproate; Isovalerate, 3-Methylbutanoate; potassium; L-lactate; L-leucine; L-lysine; Maltose; L-methionine; magnesium; Mn2+; Menaquinone 7; Menaquinone 8; Sodium; Nicotinamide; Ammonium; Nitrate; O2; octadecanoate (n-C18:0); Ornithine; Orotate; Lead; L-phenylalanine; Protoheme; hydrogenphosphate; (R)-Pantothenate; Propionate; L-proline; Putrescine; Pyridoxamine; Pyridoxal; Pyridoxal 5-phosphate; Pyridoxine; Pyruvate; Riboflavin; L-serine; Siroheme; sulfate; Spermidine; Succinate; Thiamin; L-threonine; Thymidine; L-tryptophan; tetradecanoate (n-C14:0); L-tyrosine; uracil; Uridine; L-valine; Xanthine; Zinc.